Organism: Homo sapiens
Evidence: text mining, prediction, high-throughput screens or automatic expansion of pathway diagrams; not curated as such by hand

Text-mined or predicted regulation:
- Transcription factors without a cited paper, each regulates transcription of [this gene product]: CTCF, EGR1, STAT1, ZNF263 [PAZAR, DoRothEA confidence D]

Intercellular roles and location: cell surface, intracellular, plasma membrane transmembrane, transmembrane, transmembrane predicted

Target: CD164L2
Identifier: Q6UWJ8
Protein name: CD164 sialomucin-like 2 protein